RNA processing > RNA modification > thiolation > CTU1-URM1 pathway > mercaptopyruvate sulfurtransferase (MST/RDH)
Chlamydomonas reinhardtii, MapMan bin assignment (PLAZA 5.0)

Identifier: 16.5.5.1.1
Parent bin: RNA processing > RNA modification > thiolation > CTU1-URM1 pathway

Genes assigned to this bin (1):
- CHLRE_13g607050v5 (uncharacterized protein)
